# Nono
Organism: Rattus norvegicus (translated from human by orthology)
Evidence: text mining, prediction, high-throughput screens or automatic expansion of pathway diagrams; not curated as such by hand
Identifier: Q5FVM4
Protein name: Non-POU domain-containing octamer-binding protein

Text-mined or predicted regulation:
1. Cdk1 (Cyclin-dependent kinase 1) acts on Nono [Sparser; PMID 35013116]
2. Esr1 induces transcription of Nono [ExTRI; PMID 11710964]
3. Nono (Non-POU domain-containing octamer-binding protein) induces transcription of Nono [ExTRI; PMID 24349210]
4. Transcription factors without a cited paper, each regulates transcription of Nono: E2f4, Ets1, Fos, Foxa1 [PAZAR, DoRothEA confidence D]; Ebf1, Mef2a, Mef2c, Spi1 [ENCODE-distal]